L-methionine biosynthesis via de novo pathway in Kaistella haifensis DSM 19056

Class: Amino-acid biosynthesis. Proteins placed by automatic annotation (unreviewed entries).

Sub-pathway: L-homocysteine from O-succinyl-L-homoserine
Step 1 of 1. Genes: metZ (AP75_01105, A0A246BD11)
  O-succinyl-L-homoserine + hydrogen sulfide = L-homocysteine + succinate [RHEA:27826]

Sub-pathway: L-homoserine from L-aspartate
Step 1 of 3: aspartate kinase (EC 2.7.2.4). Genes: AP75_07170 (A0A2D0A6S4)
  L-aspartate + ATP = 4-phospho-L-aspartate + ADP [RHEA:23776]
Step 2 of 3: aspartate-semialdehyde dehydrogenase (EC 1.2.1.11). Genes: asd (AP75_10145, A0A246B986)
  L-aspartate 4-semialdehyde + phosphate + NADP(+) = 4-phospho-L-aspartate + NADPH + H(+) [RHEA:24284]
Step 3 of 3: homoserine dehydrogenase (EC 1.1.1.3). Genes: AP75_01110 (A0A246BD19)
  L-homoserine + NAD(+) = L-aspartate 4-semialdehyde + NADH + H(+) [RHEA:15757]
  L-homoserine + NADP(+) = L-aspartate 4-semialdehyde + NADPH + H(+) [RHEA:15761]

Sub-pathway: L-methionine from L-homocysteine (MetH route)
Step 1 of 1: methionine synthase (EC 2.1.1.13). Genes: AP75_01090 (A0A246BD12)
  (6S)-5-methyl-5,6,7,8-tetrahydrofolate + L-homocysteine = (6S)-5,6,7,8-tetrahydrofolate + L-methionine [RHEA:11172]
